MapMan bin: RNA biosynthesis > RNA polymerase II-dependent transcription > transcription termination > helicase (SEN1)
Species: Setaria viridis
Database: MapMan bin assignment (PLAZA 5.0)
Identifier: 15.3.6.1
Parent bin: RNA biosynthesis > RNA polymerase II-dependent transcription > transcription termination

Genes assigned to this bin (1):
- LOC117844978 (uncharacterized LOC117844978)
